A KEGG organism pathway
Organism: Providencia alcalifaciens (Prokaryotes > Bacteria > Enterobacteria > Providencia)
Projected from a reference pathway through KEGG orthologs, so not all of it need apply to this organism.

Reaction sequence 1:
(1) D-Erythrose 4-phosphate <=> 4-Phospho-D-erythronate. D-Erythrose 4-phosphate + NAD+ + H2O <=> 4-Phospho-D-erythronate + NADH + H+ (R01825, EC 1.2.1.72). Catalysed by D-erythrose 4-phosphate dehydrogenase: CO695_01090.
(2) 4-Phospho-D-erythronate <=> 2-Oxo-3-hydroxy-4-phosphobutanoate. 4-Phospho-D-erythronate + NAD+ <=> 2-Oxo-3-hydroxy-4-phosphobutanoate + NADH + H+ (R04210, EC 1.1.1.290). Catalysed by erythronate-4-phosphate dehydrogenase: CO695_11650.
(3) 2-Oxo-3-hydroxy-4-phosphobutanoate <=> O-Phospho-4-hydroxy-L-threonine. O-Phospho-4-hydroxy-L-threonine + 2-Oxoglutarate <=> 2-Oxo-3-hydroxy-4-phosphobutanoate + L-Glutamate (R05085, EC 2.6.1.52). Catalysed by phosphoserine aminotransferase: CO695_17425.
(4) O-Phospho-4-hydroxy-L-threonine => 2-Amino-3-oxo-4-phosphonooxybutyrate. O-Phospho-4-hydroxy-L-threonine + NAD+ <=> 2-Amino-3-oxo-4-phosphonooxybutyrate + NADH + H+ (R05681, EC 1.1.1.262). Catalysed by 4-hydroxythreonine-4-phosphate dehydrogenase: pdxA (CO695_08125).
(5) 2-Amino-3-oxo-4-phosphonooxybutyrate => 3-Amino-2-oxopropyl phosphate. 2-Amino-3-oxo-4-phosphonooxybutyrate <=> 3-Amino-2-oxopropyl phosphate + CO2 (R07406, EC 1.1.1.262). Catalysed by 4-hydroxythreonine-4-phosphate dehydrogenase: pdxA.
(6) 3-Amino-2-oxopropyl phosphate => Pyridoxine phosphate. 3-Amino-2-oxopropyl phosphate + 1-Deoxy-D-xylulose 5-phosphate <=> Pyridoxine phosphate + Orthophosphate + 2 H2O (R05838, EC 2.6.99.2). Catalysed by pyridoxine 5-phosphate synthase: CO695_11040.
(7) Pyridoxine phosphate => Pyridoxal phosphate. Pyridoxine phosphate + Oxygen <=> Hydrogen peroxide + Pyridoxal phosphate (R00278, EC 1.4.3.5). Catalysed by pyridoxamine 5'-phosphate oxidase: pdxH (CO695_15785).

Further reactions:
* O-Phospho-4-hydroxy-L-threonine => 4-Hydroxy-L-threonine. O-Phospho-4-hydroxy-L-threonine + H2O <=> 4-Hydroxy-L-threonine + Orthophosphate (R05086, EC 4.2.3.1). Catalysed by threonine synthase: CO695_01650.
* Pyridoxal => Pyridoxal phosphate. ATP + Pyridoxal <=> ADP + Pyridoxal phosphate (R00174, EC 2.7.1.35). Catalysed by pyridoxine kinase: pdxK (CO695_15130), CO695_15775.
* Pyridoxine <=> Pyridoxal. Pyridoxine + Oxygen <=> Pyridoxal + Hydrogen peroxide (R01711, EC 1.4.3.5). Catalysed by pyridoxamine 5'-phosphate oxidase: pdxH.
* Pyridoxine => Pyridoxine phosphate. ATP + Pyridoxine <=> ADP + Pyridoxine phosphate (R01909, EC 2.7.1.35). Catalysed by pyridoxine kinase: pdxK, CO695_15775.
* Pyridoxamine phosphate => Pyridoxal phosphate. Pyridoxamine phosphate + H2O + Oxygen <=> Pyridoxal phosphate + Ammonia + Hydrogen peroxide (R00277, EC 1.4.3.5). Catalysed by pyridoxamine 5'-phosphate oxidase: pdxH.
* Pyridoxamine <=> Pyridoxal. Pyridoxamine + H2O + Oxygen <=> Pyridoxal + Ammonia + Hydrogen peroxide (R01710, EC 1.4.3.5). Catalysed by pyridoxamine 5'-phosphate oxidase: pdxH.
* Pyridoxamine => Pyridoxamine phosphate. ATP + Pyridoxamine <=> ADP + Pyridoxamine phosphate (R02493, EC 2.7.1.35). Catalysed by pyridoxine kinase: pdxK, CO695_15775.

Name of this pathway: Vitamin B6 metabolism - Providencia alcalifaciens
KEGG pathway pala00750
Class: Metabolism > Metabolism of cofactors and vitamins

Modules complete in this genome:
* Pyridoxal phosphate biosynthesis, erythrose-4P => pyridoxal-P (M00124)
